Pathway: Ascorbate and aldarate metabolism - Bradyrhizobium arachidis
KEGG pathway barh00053
Organism: Bradyrhizobium arachidis (Prokaryotes > Bacteria > Alphaproteobacteria > Bradyrhizobium)
The steps and any description are KEGG's general ones. This genome's genes are matched to them by orthology.
Class: Metabolism > Carbohydrate metabolism

UDP-GlcA/GalA biosynthesis, UDP-Glc => UDP-GlcA => UDP-GalA (module M00999, complete in this genome):
1. UDP-glucose => UDP-glucuronate. UDP-glucose + H2O + 2 NAD+ <=> UDP-glucuronate + 2 NADH + 2 H+ (R00286, EC 1.1.1.22). Catalysed by UDPglucose 6-dehydrogenase: WN72_03695, WN72_11995.
2. UDP-glucuronate <=> UDP-D-galacturonate (R01385, EC 5.1.3.6). Catalysed by UDP-glucuronate 4-epimerase: WN72_19025, WN72_32890, WN72_33200.

Further reactions:
L-Gulonate <=> L-Gulono-1,4-lactone. L-Gulono-1,4-lactone + H2O <=> L-Gulonate (R02933, EC 3.1.1.17). Catalysed by gluconolactonase: WN72_02445, WN72_15445, WN72_15490, WN72_16185, WN72_19110, WN72_30505, WN72_36835, WN72_38340, WN72_39985.
GDP-mannose <=> GDP-L-galactose (R00889, EC 5.1.3.18). Catalysed by GDP-D-mannose 3', 5'-epimerase: WN72_29130.
L-Galactose => L-Galactono-1,4-lactone. L-Galactose + NAD+ <=> L-Galactono-1,4-lactone + NADH + H+ (R07675, EC 1.1.1.122). Catalysed by D-threo-aldose 1-dehydrogenase: WN72_03535, WN72_17000.
D-Glucuronolactone <=> D-Glucarate. D-Glucuronolactone + NAD+ + 2 H2O <=> D-Glucarate + NADH + H+ (R02957, EC 1.2.1.3). Catalysed by aldehyde dehydrogenase (NAD+): WN72_15485, WN72_20265, WN72_43215.
D-Glucarate <=> 5-Dehydro-4-deoxy-D-glucarate. D-Glucarate <=> 5-Dehydro-4-deoxy-D-glucarate + H2O (R02752, EC 4.2.1.40). Catalysed by glucarate dehydratase: gudD (WN72_32570).
5-Dehydro-4-deoxy-D-glucarate <=> 2,5-Dioxopentanoate. 5-Dehydro-4-deoxy-D-glucarate <=> 2,5-Dioxopentanoate + H2O + CO2 (R02279, EC 4.2.1.41). Catalysed by 5-dehydro-4-deoxyglucarate dehydratase: kdgD (WN72_32565).
2,5-Dioxopentanoate <=> 2-Oxoglutarate. 2,5-Dioxopentanoate + NADP+ + H2O <=> 2-Oxoglutarate + NADPH + H+ (R00264, EC 1.2.1.3). Catalysed by aldehyde dehydrogenase (NAD+): WN72_15485, WN72_20265, WN72_43215.
D-Glucarate <=> 2-Dehydro-3-deoxy-D-glucarate. D-Glucarate <=> 2-Dehydro-3-deoxy-D-glucarate + H2O (R08056, EC 4.2.1.40). Catalysed by glucarate dehydratase: gudD.
2-Dehydro-3-deoxy-L-arabinonate <=> 2,5-Dioxopentanoate. 2-Dehydro-3-deoxy-L-arabinonate <=> 2,5-Dioxopentanoate + H2O (R02278, EC 4.2.1.43). Catalysed by 2-keto-3-deoxy-L-arabinonate dehydratase: WN72_04140, WN72_09275.
D-Galacturonate => D-Galactaro-1,5-lactone. D-Galacturonate + NAD+ <=> D-Galactaro-1,5-lactone + NADH + H+ (R10841, EC 1.1.1.203). Catalysed by uronate dehydrogenase: WN72_15495.
D-Galactaro-1,4-lactone <=> 5-Dehydro-4-deoxy-D-glucarate (R10847, EC 5.5.1.27). Catalysed by D-galactarolactone cycloisomerase: WN72_15330.
GDP-mannose <=> GDP-L-gulose (R07672, EC 5.1.3.18). Catalysed by GDP-D-mannose 3', 5'-epimerase: WN72_29130.
GDP-L-gulose <=> GDP-L-galactose (R07673, EC 5.1.3.-). Catalysed by GDP-D-mannose 3', 5'-epimerase: WN72_29130.
D-Galactarate <=> 5-Dehydro-4-deoxy-D-glucarate. D-Galactarate <=> 5-Dehydro-4-deoxy-D-glucarate + H2O (R05608, EC 4.2.1.42). Catalysed by galactarate dehydratase: garD (WN72_32580).

Modules complete in this genome:
UDP-GlcA/GalA biosynthesis, UDP-Glc => UDP-GlcA => UDP-GalA (M00999)
